Phvul.002G209300 targets
Phaseolus vulgaris, PlantRegMap

Method: promoter scan with the factor's binding motif, no further support

Genes with the motif in their promoter (342):
Phvul.001G018500, Phvul.001G031600, Phvul.001G032300, Phvul.001G048200, Phvul.001G052400, Phvul.001G053000, Phvul.001G059600, Phvul.001G076100, Phvul.001G101200, Phvul.001G102400, Phvul.001G119500, Phvul.001G121600, Phvul.001G130200, Phvul.001G137200, Phvul.001G142000, Phvul.001G144600, Phvul.001G146400, Phvul.001G180500, Phvul.001G192000, Phvul.001G197100, Phvul.001G199100, Phvul.001G204900, Phvul.001G206000, Phvul.001G225900, Phvul.001G236600,
Phvul.001G236900, Phvul.001G247800, Phvul.001G251000, Phvul.001G261000, Phvul.002G002600, Phvul.002G004900, Phvul.002G006500, Phvul.002G011400, Phvul.002G015200, Phvul.002G027800, Phvul.002G055200, Phvul.002G059600, Phvul.002G087300, Phvul.002G088600, Phvul.002G093400, Phvul.002G099600, Phvul.002G110000, Phvul.002G141500, Phvul.002G147200, Phvul.002G155700, Phvul.002G156600, Phvul.002G169800, Phvul.002G173200, Phvul.002G174400, Phvul.002G190100,
Phvul.002G194700, Phvul.002G207000, Phvul.002G211000, Phvul.002G211600, Phvul.002G226500, Phvul.002G236700, Phvul.002G238300, Phvul.002G262300, Phvul.002G262400, Phvul.002G266800, Phvul.002G267000, Phvul.002G278200, Phvul.002G292700, Phvul.002G293700, Phvul.002G301300, Phvul.002G304300, Phvul.002G331600, Phvul.002G332000, Phvul.002G332200, Phvul.002G332300, Phvul.003G004600, Phvul.003G023200, Phvul.003G040000, Phvul.003G042000, Phvul.003G046300,
Phvul.003G048800, Phvul.003G051500, Phvul.003G060400, Phvul.003G062600, Phvul.003G079900, Phvul.003G081700, Phvul.003G093000, Phvul.003G102200, Phvul.003G104700, Phvul.003G107500, Phvul.003G110200, Phvul.003G145200, Phvul.003G146000, Phvul.003G155200, Phvul.003G157100, Phvul.003G158400, Phvul.003G166400, Phvul.003G167400, Phvul.003G175600, Phvul.003G175800, Phvul.003G179400, Phvul.003G181400, Phvul.003G191700, Phvul.003G193900, Phvul.003G201000,
Phvul.003G205300, Phvul.003G212500, Phvul.003G217800, Phvul.003G226900, Phvul.003G235300, Phvul.003G238200, Phvul.003G245800, Phvul.003G246800, Phvul.003G250700, Phvul.003G260800, Phvul.003G264500, Phvul.003G268700, Phvul.003G269300, Phvul.003G284000, Phvul.003G285800, Phvul.004G025800, Phvul.004G026600, Phvul.004G034100, Phvul.004G041300, Phvul.004G070100, Phvul.004G071200, Phvul.004G086100, Phvul.004G143400, Phvul.004G146500, Phvul.004G152100,
Phvul.004G152400, Phvul.004G161500, Phvul.004G162900, Phvul.004G172200, Phvul.004G174400, Phvul.005G002800, Phvul.005G003200, Phvul.005G008300, Phvul.005G013900, Phvul.005G016200, Phvul.005G034100, Phvul.005G035400, Phvul.005G062600, Phvul.005G062800, Phvul.005G069700, Phvul.005G070500, Phvul.005G076300, Phvul.005G083300, Phvul.005G084600, Phvul.005G089700, Phvul.005G092500, Phvul.005G094300, Phvul.005G098200, Phvul.005G098600, Phvul.005G131800,
Phvul.005G133400, Phvul.005G134600, Phvul.005G134900, Phvul.005G155400, Phvul.005G156400, Phvul.005G156600, Phvul.005G159100, Phvul.005G176000, Phvul.006G002600, Phvul.006G005000, Phvul.006G008700, Phvul.006G013300, Phvul.006G016200, Phvul.006G025000, Phvul.006G027700, Phvul.006G028700, Phvul.006G056000, Phvul.006G060200, Phvul.006G072900, Phvul.006G076500, Phvul.006G079500, Phvul.006G089100, Phvul.006G090500, Phvul.006G091900, Phvul.006G097700,
Phvul.006G105700, Phvul.006G107200, Phvul.006G109200, Phvul.006G114000, Phvul.006G146700, Phvul.006G146900, Phvul.006G167400, Phvul.006G167500, Phvul.006G170000, Phvul.006G193100, Phvul.006G198300, Phvul.006G204100, Phvul.006G206800, Phvul.006G213100, Phvul.007G004900, Phvul.007G018500, Phvul.007G019800, Phvul.007G021500, Phvul.007G021600, Phvul.007G026400, Phvul.007G026600, Phvul.007G049700, Phvul.007G055900, Phvul.007G059700, Phvul.007G064200,
Phvul.007G073500, Phvul.007G077400, Phvul.007G091800, Phvul.007G108300, Phvul.007G111000, Phvul.007G123200, Phvul.007G146900, Phvul.007G150500, Phvul.007G154500, Phvul.007G162700, Phvul.007G168100, Phvul.007G171300, Phvul.007G178500, Phvul.007G187100, Phvul.007G223400, Phvul.007G224000, Phvul.007G224500, Phvul.007G225000, Phvul.007G245700, Phvul.007G247600, Phvul.007G248300, Phvul.007G268000, Phvul.007G269200, Phvul.007G279800, Phvul.008G007100,
Phvul.008G012100, Phvul.008G019000, Phvul.008G021500, Phvul.008G032900, Phvul.008G037100, Phvul.008G054700, Phvul.008G056500, Phvul.008G056900, Phvul.008G085900, Phvul.008G090700, Phvul.008G093600, Phvul.008G122100, Phvul.008G131300, Phvul.008G139800, Phvul.008G140900, Phvul.008G143100, Phvul.008G152800, Phvul.008G159900, Phvul.008G167900, Phvul.008G172200, Phvul.008G172300, Phvul.008G180600, Phvul.008G180800, Phvul.008G181900, Phvul.008G193600,
Phvul.008G220300, Phvul.008G223800, Phvul.008G225400, Phvul.008G234900, Phvul.008G237300, Phvul.008G238400, Phvul.008G260800, Phvul.008G265200, Phvul.008G266200, Phvul.008G276000, Phvul.008G285600, Phvul.008G288300, Phvul.009G001800, Phvul.009G004400, Phvul.009G017000, Phvul.009G021300, Phvul.009G025200, Phvul.009G032400, Phvul.009G044200, Phvul.009G045000, Phvul.009G045600, Phvul.009G061200, Phvul.009G068600, Phvul.009G071500, Phvul.009G074400,
Phvul.009G078100, Phvul.009G092000, Phvul.009G106100, Phvul.009G110800, Phvul.009G127300, Phvul.009G129000, Phvul.009G137800, Phvul.009G139900, Phvul.009G152200, Phvul.009G157300, Phvul.009G170000, Phvul.009G175800, Phvul.009G186500, Phvul.009G188000, Phvul.009G190500, Phvul.009G201500, Phvul.009G207200, Phvul.009G208600, Phvul.009G209400, Phvul.009G213700, Phvul.009G224600, Phvul.009G225300, Phvul.009G230700, Phvul.009G236700, Phvul.009G245200,
Phvul.009G248100, Phvul.010G011100, Phvul.010G013800, Phvul.010G028500, Phvul.010G033200, Phvul.010G033300, Phvul.010G040700, Phvul.010G041800, Phvul.010G044900, Phvul.010G045000, Phvul.010G062900, Phvul.010G065200, Phvul.010G083800, Phvul.010G086600, Phvul.010G086900, Phvul.010G094400, Phvul.010G107700, Phvul.010G110100, Phvul.010G139100, Phvul.010G141300, Phvul.010G144900, Phvul.011G004600, Phvul.011G005000, Phvul.011G035200, Phvul.011G049500,
Phvul.011G052600, Phvul.011G061700, Phvul.011G072300, Phvul.011G078900, Phvul.011G080400, Phvul.011G090900, Phvul.011G105000, Phvul.011G116000, Phvul.011G117100, Phvul.011G120600, Phvul.011G127700, Phvul.011G128700, Phvul.011G134200, Phvul.011G148300, Phvul.011G169600, Phvul.011G200400, Phvul.L004100
